Pathway: Pantothenate and CoA biosynthesis - Anaplasma phagocytophilum HZ
KEGG pathway aph00770
Organism: Anaplasma phagocytophilum HZ (Prokaryotes > Bacteria > Alphaproteobacteria > Anaplasma)
Genes are placed on KEGG's reference pathway by orthology. The organism may not use every step.
Class: Metabolism > Metabolism of cofactors and vitamins

Coenzyme A biosynthesis, pantothenate => CoA (module M00120, partly present):
1. Pantothenate => D-4'-Phosphopantothenate. ATP + Pantothenate <=> ADP + D-4'-Phosphopantothenate (R03018, EC 2.7.1.33). Catalysed by type III pantothenate kinase: APH_1014.
2. D-4'-Phosphopantothenate => (R)-4'-Phosphopantothenoyl-L-cysteine. CTP + D-4'-Phosphopantothenate + L-Cysteine <=> CMP + Diphosphate + (R)-4'-Phosphopantothenoyl-L-cysteine (R04231, EC 6.3.2.5). Catalysed by phosphopantothenate---cysteine ligase (CTP): APH_0246.
3. (R)-4'-Phosphopantothenoyl-L-cysteine => Pantetheine 4'-phosphate. Reaction R03269. No gene is listed for this step.
4. Pantetheine 4'-phosphate <=> Dephospho-CoA. ATP + Pantetheine 4'-phosphate <=> Diphosphate + Dephospho-CoA (R03035, EC 2.7.7.3). Catalysed by pantetheine-phosphate adenylyltransferase: coaD (APH_0650).
5. Dephospho-CoA => CoA. ATP + Dephospho-CoA <=> ADP + CoA (R00130, EC 2.7.1.24). Catalysed by dephospho-CoA kinase: coaE (APH_0780).

Further reactions:
* CoA + Apo-[acyl-carrier protein] => Acyl-carrier protein + Adenosine 3',5'-bisphosphate. CoA + Apo-[acyl-carrier protein] <=> Adenosine 3',5'-bisphosphate + Acyl-carrier protein (R01625, EC 2.7.8.7). Catalysed by holo-[acyl-carrier protein] synthase: acpS (APH_0646).
* Pantetheine => Pantetheine 4'-phosphate. ATP + Pantetheine <=> ADP + Pantetheine 4'-phosphate (R02971, EC 2.7.1.33). Catalysed by type III pantothenate kinase: APH_1014.
* N-((R)-Pantothenoyl)-L-cysteine => (R)-4'-Phosphopantothenoyl-L-cysteine. ATP + N-((R)-Pantothenoyl)-L-cysteine <=> ADP + (R)-4'-Phosphopantothenoyl-L-cysteine (R04391, EC 2.7.1.33). Catalysed by type III pantothenate kinase: APH_1014.
